EMBL GEMs Hydrocarboniphaga daqingensis CGMCC 1 7049: Membrane Lipid Metabolism
Organism: Hydrocarboniphaga daqingensis CGMCC 1 7049
47 reactions and 42 genes.
The model file names no subsystems; reactions are grouped by the subsystem or pathway that their identifiers have in BiGG, VMH, KEGG or MetaCyc, so a group may be only a fragment of its pathway.

reaction | equation | compartment | EC | gene rule | PMID
ACOAD1f: Acyl-CoA dehydrogenase (butanoyl-CoA) | Butanoyl-CoA + FAD <=> Crotonoyl-CoA + FADH2 | cytosol | 1.3.99.3 | WP_072894140.1 or WP_072894491.1 or WP_072895179.1 or WP_072895300.1 or WP_072895533.1 or WP_072897210.1 or WP_072898061.1 or WP_072898193.1 or WP_072899479.1 or WP_084083439.1 | -
ECOAH1: 3-hydroxyacyl-CoA dehydratase (3-hydroxybutanoyl-CoA) | (S)-3-Hydroxybutanoyl-CoA <=> Crotonoyl-CoA + H2O | cytosol | 4.2.1.55 | WP_072896158.1 or WP_072897852.1 or WP_072898062.1 or WP_072899445.1 or WP_084083522.1 | -
ACOAD2f: Acyl-CoA dehydrogenase (hexanoyl-CoA) | FAD + Hexanoyl-CoA (n-C6:0CoA) <=> FADH2 + Trans-Hex-2-enoyl-CoA | cytosol | 1.3.99.3 | WP_072894140.1 or WP_072894491.1 or WP_072895179.1 or WP_072895300.1 or WP_072895533.1 or WP_072897210.1 or WP_072898061.1 or WP_072898193.1 or WP_072899479.1 or WP_084083439.1 | -
ECOAH2: 3-hydroxyacyl-CoA dehydratase (3-hydroxyhexanoyl-CoA) | (S)-3-Hydroxyhexanoyl-CoA <=> H2O + Trans-Hex-2-enoyl-CoA | cytosol | 4.2.1.74 | WP_072896158.1 or WP_072897852.1 or WP_072898062.1 or WP_072899445.1 or WP_072899459.1 or WP_084083522.1 | -
ACOAD3f: Acyl-CoA dehydrogenase (octanoyl-CoA) | FAD + Octanoyl-CoA (n-C8:0CoA) <=> FADH2 + Trans-Oct-2-enoyl-CoA | cytosol | 1.3.99.3 | WP_072894140.1 or WP_072894491.1 or WP_072895300.1 or WP_072895533.1 or WP_072897210.1 or WP_072898061.1 or WP_072898193.1 or WP_072899479.1 or WP_084083439.1 | -
ECOAH3: 3-hydroxyacyl-CoA dehydratase (3-hydroxyoctanoyl-CoA) | (S)-3-Hydroxyoctanoyl-CoA <=> H2O + Trans-Oct-2-enoyl-CoA | cytosol | 4.2.1.74 | WP_072896158.1 or WP_072897852.1 or WP_072898062.1 or WP_072899445.1 or WP_072899459.1 or WP_084083522.1 | -
ACOAD5f: Acyl-CoA dehydrogenase (dodecanoyl-CoA) | Dodecanoyl-CoA (n-C12:0CoA) + FAD => Trans-Dodec-2-enoyl-CoA + FADH2 | cytosol | 1.3.99.3 | WP_072894140.1 or WP_072894491.1 or WP_072895300.1 or WP_072895533.1 or WP_072897210.1 or WP_072898061.1 or WP_072898193.1 or WP_072899479.1 or WP_084083439.1 | -
ECOAH5: 3-hydroxyacyl-CoA dehydratase (3-hydroxydodecanoyl-CoA) | (S)-3-Hydroxydodecanoyl-CoA <=> Trans-Dodec-2-enoyl-CoA + H2O | cytosol | 4.2.1.74 | WP_072896158.1 or WP_072897852.1 or WP_072898062.1 or WP_072899445.1 or WP_084083522.1 | -
ACOAD6f: Acyl-CoA dehydrogenase (tetradecanoyl-CoA) | FAD + Tetradecanoyl-CoA (n-C14:0CoA) <=> FADH2 + Trans-Tetradec-2-enoyl-CoA | cytosol | 1.3.99.3 | WP_072894140.1 or WP_072894491.1 or WP_072895300.1 or WP_072895533.1 or WP_072897210.1 or WP_072898061.1 or WP_072898193.1 or WP_072899479.1 or WP_084083439.1 | -
CTECOAI6: 3-cis-2-trans-enoyl-CoA isomerase | Tetradecenoyl-CoA (n-C14:1CoA) <=> Trans-Tetradec-2-enoyl-CoA | cytosol | 5.3.3.8 | WP_072896158.1 or WP_072897852.1 or WP_072898062.1 or WP_084083126.1 or WP_084083522.1 | -
ECOAH6: 3-hydroxyacyl-CoA dehydratase (3-hydroxytetradecanoyl-CoA) | (S)-3-Hydroxytetradecanoyl-CoA <=> H2O + Trans-Tetradec-2-enoyl-CoA | cytosol | 4.2.1.74 | WP_072896158.1 or WP_072897852.1 or WP_072898062.1 or WP_072899445.1 or WP_072899459.1 or WP_084083522.1 | -
ACOAD8f: Acyl-CoA dehydrogenase (octadecanoyl-CoA) | FAD + Stearoyl-CoA (n-C18:0CoA) <=> FADH2 + Trans-Octadec-2-enoyl-CoA | cytosol | - | WP_072894140.1 or WP_072894491.1 or WP_072895300.1 or WP_072895533.1 or WP_072897210.1 or WP_072898061.1 or WP_072898193.1 or WP_072899479.1 or WP_084083439.1 | -
CTECOAI8: 3-cis-2-trans-enoyl-CoA isomerase | Octadecenoyl-CoA (n-C18:1CoA) <=> Trans-Octadec-2-enoyl-CoA | cytosol | 5.3.3.8 | WP_072896158.1 or WP_072897852.1 or WP_072898062.1 or WP_084083126.1 or WP_084083522.1 | -
ECOAH8: 3-hydroxyacyl-CoA dehydratase (3-hydroxyoctadecanoyl-CoA) | (S)-3-Hydroxyoctadecanoyl-CoA <=> H2O + Trans-Octadec-2-enoyl-CoA | cytosol | 4.2.1.134 | WP_072896158.1 or WP_072897852.1 or WP_072898062.1 or WP_084083522.1 | -
CTECOAI7: 3-cis-2-trans-enoyl-CoA isomerase | Hexadecenoyl-CoA (n-C16:1CoA) <=> Trans-Hexadec-2-enoyl-CoA | cytosol | 5.3.3.8 | WP_072896158.1 or WP_072897852.1 or WP_072898062.1 or WP_084083126.1 or WP_084083522.1 | -
ACOAD7f: Acyl-CoA dehydrogenase (hexadecanoyl-CoA) | FAD + Palmitoyl-CoA (n-C16:0CoA) <=> FADH2 + Trans-Hexadec-2-enoyl-CoA | cytosol | 1.3.99.3 | WP_072894140.1 or WP_072894491.1 or WP_072895300.1 or WP_072895533.1 or WP_072897210.1 or WP_072898061.1 or WP_072898193.1 or WP_072899479.1 or WP_084083439.1 | -
ECOAH7: 3-hydroxyacyl-CoA dehydratase (3-hydroxyhexadecanoyl-CoA) | (S)-3-Hydroxyhexadecanoyl-CoA <=> H2O + Trans-Hexadec-2-enoyl-CoA | cytosol | 4.2.1.74 | WP_072896158.1 or WP_072897852.1 or WP_072898062.1 or WP_072899445.1 or WP_072899459.1 or WP_084083522.1 | -
ECOAH4: 3-hydroxyacyl-CoA dehydratase (3-hydroxydecanoyl-CoA) | (S)-3-Hydroxydecanoyl-CoA <=> Trans-Dec-2-enoyl-CoA + H2O | cytosol | 4.2.1.74 | WP_072896158.1 or WP_072897852.1 or WP_072898062.1 or WP_072899445.1 or WP_072899459.1 or WP_084083522.1 | -
ACOAD4f: Acyl-CoA dehydrogenase (decanoyl-CoA) | Decanoyl-CoA (n-C10:0CoA) + FAD <=> Trans-Dec-2-enoyl-CoA + FADH2 | cytosol | 1.3.99.3 | WP_072894140.1 or WP_072894491.1 or WP_072895300.1 or WP_072895533.1 or WP_072897210.1 or WP_072898061.1 or WP_072898193.1 or WP_072899479.1 or WP_084083439.1 | -
HACD1i: 3-hydroxyacyl-CoA dehydrogenase (acetoacetyl-CoA) | (S)-3-Hydroxybutanoyl-CoA + NAD+ => Acetoacetyl-CoA + H+ + NADH | cytosol | 1.1.1.35 | WP_072895183.1 or WP_072899445.1 or WP_084083126.1 | -
ACACT1r: Acetyl-CoA C-acetyltransferase | 2 Acetyl-CoA <=> Acetoacetyl-CoA + CoA | cytosol | 2.3.1.9 | WP_072895320.1 or WP_072896233.1 or WP_072896242.1 or WP_072898053.1 or WP_084083525.1 | -
KAT1: 3-ketoacyl-CoA thiolase | Acetoacetyl-CoA + CoA => 2 Acetyl-CoA | cytosol | 2.3.1.9 | WP_072892931.1 or WP_072895320.1 or WP_084083525.1 | -
ACACT2r: Acetyl-CoA C-acyltransferase (butanoyl-CoA) (r) | Acetyl-CoA + Butanoyl-CoA <=> 3-Oxohexanoyl-CoA + CoA | cytosol | 2.3.1.9 | WP_072895320.1 or WP_072896233.1 or WP_072896242.1 or WP_084083525.1 | -
ACACT3r: Acetyl-CoA C-acyltransferase (hexanoyl-CoA) (r) | Acetyl-CoA + Hexanoyl-CoA (n-C6:0CoA) <=> 3-Oxooctanoyl-CoA + CoA | cytosol | 2.3.1.9 | WP_072895320.1 or WP_072896233.1 or WP_072896242.1 or WP_084083525.1 | -
ACACT4r: Acetyl-CoA C-acyltransferase (octanoyl-CoA) (r) | Acetyl-CoA + Octanoyl-CoA (n-C8:0CoA) <=> 3-Oxodecanoyl-CoA + CoA | cytosol | 2.3.1.9 | WP_072895320.1 or WP_072896233.1 or WP_072896242.1 or WP_084083525.1 | -
ACACT6r: Acetyl-CoA C-acyltransferase (dodecanoyl-CoA) (r) | Acetyl-CoA + Dodecanoyl-CoA (n-C12:0CoA) <=> 3-Oxotetradecanoyl-CoA + CoA | cytosol | 2.3.1.9 | WP_072895320.1 or WP_072896233.1 or WP_072896242.1 or WP_084083525.1 | -
ACACT7r: Acetyl-CoA C-acyltransferase (tetradecanoyl-CoA) (r) | Acetyl-CoA + Tetradecanoyl-CoA (n-C14:0CoA) <=> 3-Oxohexadecanoyl-CoA + CoA | cytosol | 2.3.1.9 | WP_072895320.1 or WP_072896233.1 or WP_072896242.1 or WP_084083525.1 | -
ACACT8r: Acetyl-CoA acyltransferase (hexadecanoyl-CoA), (r) | 3-Oxooctadecanoyl-CoA + CoA <=> Acetyl-CoA + Palmitoyl-CoA (n-C16:0CoA) | cytosol | - | WP_072895320.1 or WP_072896233.1 or WP_072896242.1 or WP_084083525.1 | -
ACCOAC: Acetyl-CoA carboxylase | Acetyl-CoA + ATP + Bicarbonate => ADP + H+ + Malonyl-CoA + Phosphate | cytosol | 6.4.1.2 | WP_072892684.1 and WP_072892686.1 and WP_072897941.1 and WP_072899232.1 | -
MCOATA: Malonyl-CoA-ACP transacylase | Acyl carrier protein + Malonyl-CoA <=> CoA + Malonyl-[acyl-carrier protein] | cytosol | 2.3.1.86 | WP_072897699.1 or (WP_072897695.1 and WP_072897699.1) | -
KAS14: Beta-ketoacyl-ACP synthase | Acetyl-ACP + H+ + Malonyl-[acyl-carrier protein] => Acyl carrier protein + Acetoacetyl-ACP + CO2 | cytosol | 2.3.1.86 | WP_072892882.1 or WP_072897694.1 or WP_072897919.1 or WP_072899512.1 | -
ACOATA: Acetyl-CoA ACP transacylase | Acyl carrier protein + Acetyl-CoA <=> Acetyl-ACP + CoA | cytosol | 2.3.1.86 | WP_072892882.1 or WP_072897919.1 or WP_072899512.1 or (WP_072892880.1 and WP_072892884.1) or (WP_072897695.1 and WP_072899512.1) | -
KAS15: Beta-ketoacyl-ACP synthase (2) | Acetyl-CoA + H+ + Malonyl-[acyl-carrier protein] => Acetoacetyl-ACP + CO2 + CoA | cytosol | 2.3.1.180 | WP_072892880.1 or WP_072892882.1 or WP_072897919.1 or WP_072899512.1 | -
KAS16: 3-hydroxy-myristoyl-ACP synthesis | Dodecanoyl-ACP (n-C12:0ACP) + 2 H+ + Malonyl-[acyl-carrier protein] + NADPH => (R)-3-Hydroxytetradecanoyl-[acyl-carrier protein] + Acyl carrier protein + CO2 + NADP+ | cytosol | - | WP_072897694.1 and WP_072897697.1 | -
MACPD: Malonyl-ACP decarboxylase | H+ + Malonyl-[acyl-carrier protein] => Acetyl-ACP + CO2 | cytosol | 4.1.1.87 | WP_072892882.1 or WP_072897919.1 or WP_072899512.1 | -
HACD2i: 3-hydroxyacyl-CoA dehydrogenase (3-oxohexanoyl-CoA) | (S)-3-Hydroxyhexanoyl-CoA + NAD+ => 3-Oxohexanoyl-CoA + H+ + NADH | cytosol | 1.1.1.35 | WP_072895183.1 or WP_072899445.1 or WP_084083126.1 | -
HACD3i: 3-hydroxyacyl-CoA dehydrogenase (3-oxooctanoyl-CoA) | (S)-3-Hydroxyoctanoyl-CoA + NAD+ => 3-Oxooctanoyl-CoA + H+ + NADH | cytosol | 1.1.1.35 | WP_072895183.1 or WP_072899445.1 or WP_084083126.1 | -
HACD4i: 3-hydroxyacyl-CoA dehydrogenase (3-oxodecanoyl-CoA) | (S)-3-Hydroxydecanoyl-CoA + NAD+ => 3-Oxodecanoyl-CoA + H+ + NADH | cytosol | 1.1.1.35 | WP_072895183.1 or WP_072899445.1 or WP_084083126.1 | -
HACD5i: 3-hydroxyacyl-CoA dehydrogenase (3-oxododecanoyl-CoA) | (S)-3-Hydroxydodecanoyl-CoA + NAD+ => 3-Oxododecanoyl-CoA + H+ + NADH | cytosol | 1.1.1.35 | WP_072895183.1 or WP_072899445.1 or WP_084083126.1 | -
ACACT5r: Acetyl-CoA C-acyltransferase (decanoyl-CoA) (r) | 3-Oxododecanoyl-CoA + CoA => Acetyl-CoA + Decanoyl-CoA (n-C10:0CoA) | cytosol | 2.3.1.9 | WP_072895320.1 or WP_072896233.1 or WP_072896242.1 or WP_084083525.1 | -
HACD6i: 3-hydroxyacyl-CoA dehydrogenase (3-oxotetradecanoyl-CoA) | (S)-3-Hydroxytetradecanoyl-CoA + NAD+ => 3-Oxotetradecanoyl-CoA + H+ + NADH | cytosol | 1.1.1.35 | WP_072895183.1 or WP_072899445.1 or WP_084083126.1 | -
HACD7i: 3-hydroxyacyl-CoA dehydrogenase (3-oxohexadecanoyl-CoA) | (S)-3-Hydroxyhexadecanoyl-CoA + NAD+ => 3-Oxohexadecanoyl-CoA + H+ + NADH | cytosol | 1.1.1.35 | WP_072895183.1 or WP_072899445.1 or WP_084083126.1 | -
HACD8i: 3-hydroxyacyl-CoA dehydrogenase (3-oxooctadecanoyl-CoA) | (S)-3-Hydroxyoctadecanoyl-CoA + NAD+ => 3-Oxooctadecanoyl-CoA + H+ + NADH | cytosol | 1.1.1.35 | WP_084083126.1 | -
PASYN_EC: Phosphatidic acid synthase (Ecoli) | Glycerol 3-phosphate + 0.14 Cis-hexadec-9-enoyl-[acyl-carrier protein] (n-C16:1) + 0.04 Myristoyl-ACP (n-C14:0ACP) + Cis-octadec-11-enoyl-[acyl-carrier protein] (n-C18:1) + 0.72 Palmitoyl-ACP (n-C16:0ACP) + 0.1 Cis-tetradec-7-enoyl-[acyl-carrier protein] (n-C14:1) => 2 Acyl carrier protein + 0.02 Phosphatidate (E.coli) | cytosol | - | WP_072895400.1 and WP_084083296.1 | -
DASYN_EC: CDP-Diacylglycerol synthetase (Ecoli) | CTP + H+ + 0.02 Phosphatidate (E.coli) <=> Diphosphate + 0.02 CDPdiacylglycerol (E coli) | cytosol | - | WP_072897950.1 | -
PGSA_EC: Phosphatidylglycerol synthase (Ecoli) | Glycerol 3-phosphate + 0.02 CDPdiacylglycerol (E coli) <=> CMP + H+ + 0.02 Phosphatidylglycerophosphate (Ecoli) | cytosol | - | WP_072899145.1 | -
PGPP_EC: Phosphatidylglycerol phosphate phosphatase (Ecoli) | H2O + 0.02 Phosphatidylglycerophosphate (Ecoli) => Phosphate + 0.02 Phosphatidylglycerol (Ecoli) | cytosol | 3.1.3.27 | WP_084083417.1 | -